Organism: Physcomitrium patens
Source: MapMan bin assignment (PLAZA 5.0)

Ribokinase (3):
- LOC112284086 (ribokinase)
- Pp3s34_123
- LOC112282766 (uncharacterized LOC112282766)

MapMan bin: Carbohydrate metabolism > ribose metabolism
Identifier: 3.8
Parent bin: Carbohydrate metabolism
Child terms with annotated genes: Carbohydrate metabolism > ribose metabolism > ribokinase (3)
